Methionine biosynthesis in Myroides profundi D25

Genome GCF_000833025.1 (Bacteroidota); 8 of 10 orthologous groups present.

- ThrA, Homoserine dehydrogenase (COG0460; EC 1.1.1.3): MPR_RS01520 (WP_041888574.1, 800 aa), MPR_RS07370 (WP_041890917.1, 815 aa)
  (1) L-homoserine + NAD(+) = L-aspartate 4-semialdehyde + NADH + H(+). (2) L-homoserine + NADP(+) = L-aspartate 4-semialdehyde + NADPH + H(+)
- MetC, Cystathionine gamma-synthase (COG0626; EC 2.5.1.48): MPR_RS01515 (WP_006257607.1, 397 aa), MPR_RS01530 (WP_041888577.1, 379 aa)
  O-succinyl-L-homoserine + L-cysteine = L,L-cystathionine + succinate + H(+)
- MET2, Homoserine O-acetyltransferase (COG2021; EC 2.3.1.31): MPR_RS18835 (WP_041888575.1, 321 aa)
  L-homoserine + acetyl-CoA = O-acetyl-L-homoserine + CoA
- MET17, O-acetylhomoserine sulfhydrylase (COG2873; EC 2.5.1.49): MPR_RS01535 (WP_041888579.1, 424 aa)
  O-acetyl-L-homoserine + methanethiol = L-methionine + acetate + H(+)
- MetE, Methionine synthase II (cobalamin-independent) (COG0620; EC 2.1.1.14): MPR_RS13360 (WP_041893324.1, 769 aa)
  5-methyltetrahydropteroyltri-L-glutamate + L-homocysteine = tetrahydropteroyltri-L-glutamate + L-methionine
- MetH1, Methionine synthase I (cobalamin-dependent), methyltransferase domain (COG0646; EC 2.1.1.13): MPR_RS01510 (WP_235280684.1, 1219 aa)
  (6S)-5-methyl-5,6,7,8-tetrahydrofolate + L-homocysteine = (6S)-5,6,7,8-tetrahydrofolate + L-methionine
- MetH2, Methionine synthase I, cobalamin-binding domain (COG1410; EC 2.1.1.13): MPR_RS01510 (WP_235280684.1, 1219 aa)
  (6S)-5-methyl-5,6,7,8-tetrahydrofolate + L-homocysteine = (6S)-5,6,7,8-tetrahydrofolate + L-methionine
- MetK, S-adenosylmethionine synthetase (COG0192; EC 2.5.1.6): MPR_RS05515 (WP_006259455.1, 430 aa)
  L-methionine + ATP + H2O = S-adenosyl-L-methionine + phosphate + diphosphate
Not found in this genome: MetA (COG1897), MetK2 (COG1812)
